MapMan bin: Polyamine metabolism > putrescine biosynthesis > plastidial/nuclear pathway > arginine decarboxylase
Species: Aquilegia oxysepala
Database: MapMan bin assignment (PLAZA 5.0)
Identifier: 8.1.1.1
Parent bin: Polyamine metabolism > putrescine biosynthesis > plastidial/nuclear pathway

Genes assigned to this bin (1):
- Aqoxy5G01475
